Organism: Zea mays Oh43
Source: MaizeGDB_E2P2_Oh43 E2P2 pathway table (computationally predicted pathway/genome database)

Steps:
1. L-glutamate [in] => L-glutamate [out] (location: mitochondrial lumen to cytosol)
   no enzyme is linked to this step in the database
   follows step 6
2. ammonium + L-glutamate + ATP => H+ + L-glutamine + ADP + phosphate (EC 6.3.1.2)
   enzyme: glutamine synthetase, encoded by Zm00039ab009430, Zm00039ab047540, Zm00039ab055570, Zm00039ab194470, Zm00039ab259030, Zm00039ab268920, Zm00039ab308180, Zm00039ab326880, Zm00039ab398240, Zm00039ab407850, Zm00039ab442120
3. L-glutamine [in] => L-glutamine [out] (location: cytosol to mitochondrial lumen)
   no enzyme is linked to this step in the database
4. L-glutamine [in] => L-glutamine [out] (location: chloroplast stroma to cytosol)
   no enzyme is linked to this step in the database
5. 2-oxoglutarate + L-glutamine + 2 reduced ferredoxin [iron-sulfur] cluster + 2 H+ => 2 L-glutamate + 2 oxidized ferredoxin [iron-sulfur] cluster (EC 1.4.7.1)
   enzyme: glutamate synthase (ferredoxin), encoded by Zm00039ab336480
6. L-glutamate [in] => L-glutamate [out] (location: cytosol to chloroplast stroma)
   no enzyme is linked to this step in the database

Genes (12): Zm00039ab009430, Zm00039ab047540, Zm00039ab055570, Zm00039ab194470, Zm00039ab259030, Zm00039ab268920, Zm00039ab308180, Zm00039ab326880, Zm00039ab398240, Zm00039ab407850, Zm00039ab442120, Zm00039ab336480

The pathway described above is: glutamate-glutamine shuttle

Identifier: PWY-7061
Pathway class: Photosynthesis
Linked pathways: ammonia -> photorespiration
Evidence in the reference record: experimental
References: PMID 15273293

Summary (from the reference record of this pathway):
In plants photorespiratory glycine oxidation in leaf mitochondria yields ammonium in large amounts. The excessive amount of cytotoxic ammonia inside mitochondria is refixed into glutamate in the chloroplasts [PMID 19555410] since the critical enzyme glutamate synthase (GOGAT) is exclusively located in the chloroplasts. However our knowledge about how ammonia is shuffled from mitochondria into chloroplasts is incomplete. The original thoughts are that ammonia itself is either actively or passively transported into chloroplasts and it is in the chloroplasts where ammonia is refixed. Two other proposals emerged since the discovery of a mitochondrial localized glutamine synthase which suggested that ammonia is refixed into glutamine within mitochondria [PMID 15273293] and transported, in the form of either glutamine [PMID 16143558] or citrulline [PMID 15273293, 8278506] into chloroplasts thereafter. In the form of citrulline, the ornithine-citrulline shuttle not only transfers ammonia from mitochondria to chloroplasts, it also simultaneously transfers one molecule of CO2 that is released from photorespiration back into chloroplasts for refixation. However, this proposed dual-functional shuttle comes with an energy cost. Comparing to the conventional proposal of direct ammonia transfer, it would consume two additional molecules of ATP. On the other hand, the glutamine-glutamate shuttle although only transfers ammonia would not cost any additional energy [PMID 16143558]. Up to date, there is not enough evidence to distinguish which one(s) of the three scenarios operate in vivo.
